D-alanine biosynthesis in Desulfobulbus propionicus DSM 2032

Class: Amino-acid biosynthesis. Proteins placed by automatic annotation (unreviewed entries).

Sub-pathway: D-alanine from L-alanine
Step 1 of 1: alanine racemase (EC 5.1.1.1). Genes: Despr_1945 (A0A7U3YMG2)
  L-alanine = D-alanine [RHEA:20249]
